Organism: Microbotryum silenes-dioicae. Proteins placed by automatic annotation (unreviewed entries).

Member: lycopene beta-cyclase (EC 5.5.1.19); 15-cis-phytoene synthase (EC 2.5.1.32). Genes: BQ5605_C025g09971 (BQ5605_C025G09971, A0A2X0PMF6)
  all-trans-lycopene = gamma-carotene [RHEA:32219]
  gamma-carotene = all-trans-beta-carotene [RHEA:32239]
  2 (2E,6E,10E)-geranylgeranyl diphosphate = 15-cis-phytoene + 2 diphosphate [RHEA:34475]

Pathway: beta-carotene biosynthesis (carotenoid biosynthesis) in Microbotryum silenes-dioicae.
